A KEGG organism pathway
Organism: Papilio xuthus (Asian swallowtail) (Eukaryotes > Animals > Insects > Lepidoptera)
Derived from the reference map by orthology, which does not show that the pathway is active here.

## Reaction sequence 1 (genes listed for only part of it)
1. L-Glutamate => L-Glutamyl-tRNA(Glu). tRNA(Glu) + L-Glutamate + ATP <=> L-Glutamyl-tRNA(Glu) + Diphosphate + AMP (R05578, EC 6.1.1.17). Catalysed by glutamyl-tRNA synthetase: GluRS-m (106114580); bifunctional glutamyl/prolyl-tRNA synthetase: GluProRS (106120097).
2. L-Glutamyl-tRNA(Glu) => (S)-4-Amino-5-oxopentanoate. Reaction R04109. No gene is listed for this step.
3. (S)-4-Amino-5-oxopentanoate => 5-Aminolevulinate. Reaction R02272. No gene is listed for this step.
4. 5-Aminolevulinate => Porphobilinogen. Reaction R00036. No gene is listed for this step.
5. Porphobilinogen => Hydroxymethylbilane. 4 Porphobilinogen + H2O <=> Hydroxymethylbilane + 4 Ammonia (R00084, EC 2.5.1.61). Catalysed by hydroxymethylbilane synthase: l(3)02640 (106125766).
6. Hydroxymethylbilane => Uroporphyrinogen III. Hydroxymethylbilane <=> Uroporphyrinogen III + H2O (R03165, EC 4.2.1.75). Catalysed by uroporphyrinogen-III synthase: Uros1 (106114049).
7. Uroporphyrinogen III => Coproporphyrinogen III. Uroporphyrinogen III <=> Coproporphyrinogen III + 4 CO2 (R03197, EC 4.1.1.37). Catalysed by uroporphyrinogen decarboxylase: Urod (106123476).
8. Coproporphyrinogen III => Protoporphyrinogen IX. Coproporphyrinogen III + Oxygen <=> Protoporphyrinogen IX + 2 CO2 + 2 H2O (R03220, EC 1.3.3.3). Catalysed by coproporphyrinogen III oxidase: Coprox (106116663).
9. Protoporphyrinogen IX => Protoporphyrin. Protoporphyrinogen IX + 3 Oxygen <=> Protoporphyrin + 3 Hydrogen peroxide (R03222, EC 1.3.3.4). Catalysed by protoporphyrinogen/coproporphyrinogen III oxidase: Ppox (106115590).
10. Protoporphyrin => Heme. Protoporphyrin + Fe2+ <=> Heme + 2 H+ (R00310, EC 4.98.1.1). Catalysed by protoporphyrin/coproporphyrin ferrochelatase: FeCH (106114196).

## Reaction sequence 2 (genes listed for only part of it)
1. L-Glutamyl-tRNA(Glu) => (S)-4-Amino-5-oxopentanoate. Reaction R04109. No gene is listed for this step.
2. (S)-4-Amino-5-oxopentanoate => 5-Aminolevulinate. Reaction R02272. No gene is listed for this step.
3. 5-Aminolevulinate => Porphobilinogen. Reaction R00036. No gene is listed for this step.
4. Porphobilinogen => Hydroxymethylbilane. Reaction R00084 (l(3)02640), as in step 5 of reaction sequence 1.
5. Hydroxymethylbilane => Uroporphyrinogen III. Reaction R03165 (Uros1), as in step 6 of reaction sequence 1.
6. Uroporphyrinogen III => Coproporphyrinogen III. Reaction R03197 (Urod), as in step 7 of reaction sequence 1.
7. Coproporphyrinogen III => Coproporphyrin III. Coproporphyrinogen III + 3 Oxygen <=> Coproporphyrin III + 3 Hydrogen peroxide (R04178, EC 1.3.3.15). Catalysed by protoporphyrinogen/coproporphyrinogen III oxidase: Ppox.
8. Coproporphyrin III => Fe-coproporphyrin III. Fe-coproporphyrin III + 2 H+ <=> Coproporphyrin III + Fe2+ (R11329, EC 4.99.1.9). Catalysed by protoporphyrin/coproporphyrin ferrochelatase: FeCH.
9. Fe-coproporphyrin III => Heme. Reaction R11522. No gene is listed for this step.

## Further reactions
Glycine => 5-Aminolevulinate. Succinyl-CoA + Glycine <=> 5-Aminolevulinate + CoA + CO2 (R00830, EC 2.3.1.37). Catalysed by 5-aminolevulinate synthase: Alas (106120857).
Uroporphyrinogen I => Coproporphyrinogen I. Uroporphyrinogen I <=> Coproporphyrinogen I + 4 CO2 (R04972, EC 4.1.1.37). Catalysed by uroporphyrinogen decarboxylase: Urod.
Heme <=> Biliverdin + Fe2+. Heme + 3 [Reduced NADPH---hemoprotein reductase] + 3 Oxygen <=> Biliverdin + CO + Fe2+ + 3 [Oxidized NADPH---hemoprotein reductase] + 3 H2O (R00311, EC 1.14.14.18). Catalysed by heme oxygenase 2: Ho (106118624).
Fe2+ => Fe3+. Oxygen + 4 Fe2+ + 4 H+ <=> 4 Fe3+ + 2 H2O (R00078, EC 1.16.3.1). Catalysed by ferritin heavy chain: Fer1HCH (106115683), 106118930, 106123320; frataxin: fh (106121189).
Biliverdin => Bilirubin. Bilirubin + NAD+ <=> Biliverdin + NADH + H+ (R02391, EC 1.3.1.24). Catalysed by biliverdin reductase / flavin reductase: 106120319.
Bilirubin => Bilirubin beta-diglucuronide. 2 UDP-glucuronate + Bilirubin <=> 2 UDP + Bilirubin beta-diglucuronide (R02389, EC 2.4.1.17). Catalysed by glucuronosyltransferase: UGT39B1 (106115586), 106116505, 106116615, 106116705, 106116706, 106116707, 106116774, 106116877, 106118498, 106118502, 106118538, 106118561, 106118565, 106118570, 106118572, 106118665, 106118666, 106118681, 106118703, 106118711, Ugt2 (106119999), UGT47A1 (106120259), UGT44A1 (106121595), 106121736, 106121737, 106121739, 106121842, 106122850, 106125966, UGT46A2 (106126500), 106128218, UGT48C1 (106128260).
Bilirubin beta-diglucuronide => D-Urobilinogen. Bilirubin beta-diglucuronide + 2 H2O + 3 Reduced acceptor <=> D-Urobilinogen + 2 D-Glucuronate + 3 Acceptor (R04979, EC 3.2.1.31). Catalysed by beta-glucuronidase: 106115856.
Biliverdin => Bilirubin. Bilirubin + NADP+ <=> Biliverdin + NADPH + H+ (R02393, EC 1.3.1.24). Catalysed by biliverdin reductase / flavin reductase: 106120319.
Heme => Cytochrome c. Cytochrome c <=> Apocytochrome c + Heme (R02480, EC 4.4.1.17). Catalysed by cytochrome c heme-lyase: Cchl (106125323).
Heme => Heme O. Heme + H2O + trans,trans-Farnesyl diphosphate <=> Heme O + Diphosphate (R07411, EC 2.5.1.141). Catalysed by heme o synthase: Cox10 (106128247).
Heme O => Heme A. Heme O + H2O + 2 Acceptor <=> Heme A + 2 Reduced acceptor (R07412, EC 1.17.99.9). Catalysed by heme a synthase: 106122077.

Name of this pathway: Porphyrin metabolism - Papilio xuthus (Asian swallowtail)
KEGG pathway pxu00860
Class: Metabolism > Metabolism of cofactors and vitamins

Porphyrins are a group of chemical compounds with the backbone ring structure consisting of four linked pyrrole units. Metal complexes of porphyrins, as well as those of corrinoids with the one-carbon shorter ring structure, play important biological roles. They include iron-containing heme, magnesium-containing chlorophyll, nickel-containing coenzyme F430 and cobalt-containing cobamide (such as vitamin B12 coenzyme) as shown in this map.
